Organism: Caenorhabditis elegans

Inferred computationally, by protein orthology, from the curated human pathway; names of forms and residue numbers follow that pathway's proteins.

Steps (the source gives no order):

Reaction 1: GPX4-2 reduces 17(S)-Hp-DHA to 17(S)-HDHA
Equation: 2 GSH + 17(S)-Hp-DHA => 17(S)-HDHA + GSSG + H2O
Takes place in: cytosol
Catalyst: gpx-7, phospholipid-hydroperoxide glutathione peroxidase activity (EC 1.11.1.12)
Where:
  GSH = glutathionate(1-)
  17(S)-Hp-DHA = (4Z,7Z,10Z,13Z,15E,17S,19Z)-17-hydroperoxydocosahexaenoate
  GSSG = glutathione disulfide(2-)
Evidence (PubMed): 8605014, 24170573, 23201771

Reaction 2: LTA4H:Zn2+ hydrolyses 4S(5)-epoxy-17(S)-HDHA to RvD3 or RvD4
Equation: 4S(5)-epoxy-17(S)-HDHA + H2O => RvD3, RvD4
Takes place in: cytosol
Catalyst: LTA4H:Zn2+, epoxide hydrolase activity (EC 3.3.2.10)
Where:
  4S(5)-epoxy-17(S)-HDHA = 4S(5)-epoxy-17(S)-hydroxydocosahexaenoic acid
  RvD3, RvD4 = any of RvD3, RvD4
  RvD3 = resolvin D3
  RvD4 = resolvin D4
  LTA4H:Zn2+ = complex of Zn2+, LTA4H (ltah-1.1)
Evidence (PubMed): 28980694, 18437155, 26743932, 23438748, 2995393

Reaction 3: LTA4H:Zn2+ hydrolyses 7S(8)-epoxy-17(S)-HDHA to RvD1 or RvD2
Equation: H2O + 7S(8)-epoxy-17(S)-HDHA => RvD1, RvD2
Takes place in: cytosol
Catalyst: LTA4H:Zn2+, epoxide hydrolase activity (EC 3.3.2.10)
Where:
  7S(8)-epoxy-17(S)-HDHA = 7S(8)-epoxy-17(S)-hydroxydocosahexaenoic acid
  RvD1, RvD2 = any of RvD1, RvD2
  RvD1 = resolvin D1(1-)
  RvD2 = resolvin D2(1-)
Evidence (PubMed): 18437155, 19865173, 17244615, 2995393, 12391014

Members (2): gpx-7, ltah-1.1

Pathway: Biosynthesis of D-series resolvins
Reactome R-CEL-9018676; GO: long-chain fatty acid biosynthetic process (GO:0042759)

Part of: Biosynthesis of DHA-derived SPMs

Evidence (PubMed): 25359497, 20708099